Galactose metabolism in Nesospiza acunhae

Class: Carbohydrate metabolism. Proteins placed by automatic annotation (unreviewed entries).

Member: aldose 1-epimerase (EC 5.1.3.3). Genes: Galm (NESACU_R04734, A0A7K7RI10)
  alpha-D-glucose = beta-D-glucose [RHEA:10264]
  alpha-D-galactose = beta-D-galactose [RHEA:28675]
Member: UDP-glucose--hexose-1-phosphate uridylyltransferase (EC 2.7.7.12). Genes: Galt (NESACU_R14908, A0A7K7RW26)
  alpha-D-galactose 1-phosphate + UDP-alpha-D-glucose = alpha-D-glucose 1-phosphate + UDP-alpha-D-galactose [RHEA:13989]
Member: UDP-glucose 4-epimerase (EC 5.1.3.2); UDP-N-acetylglucosamine 4-epimerase (EC 5.1.3.7). Genes: Gale (NESACU_R05919, A0A7K7RYM2)
  UDP-alpha-D-glucose = UDP-alpha-D-galactose [RHEA:22168]
  UDP-N-acetyl-alpha-D-glucosamine = UDP-N-acetyl-alpha-D-galactosamine [RHEA:20517]
